Type III secretion system in Desulfotalea psychrophila LSv54

Genome GCF_000025945.1 (Thermodesulfobacteriota); 5 of 37 orthologous groups present.

- MltE, Lytic murein transglycosylase or regulatory protein (may contain LysM/invasin domain), includes type III secretion system proteins IagB/IpgF/YsaH (COG0741): DP_RS02125 (WP_011187672.1, 202 aa), DP_RS08520 (WP_162096643.1, 489 aa), DP_RS11155 (WP_228130140.1, 159 aa), DP_RS16690 (WP_011188459.1, 289 aa)
- SctL, Flagellar biosynthesis/Type III secretion system stator protein FliH/YscL/OrgB/HrpE, SctL family (COG1317): DP_RS13485 (WP_041278035.1, 285 aa)
- SctN, Flagellar biosynthesis/Type III secretion system ATPase FliI/YscN/InvC/EscN, SctN family (COG1157): DP_RS13490 (WP_011189900.1, 434 aa)
- SctQ, Flagellar biosynthesis/Type III secretion system protein FliN/YscQ/SpaO/HrcQ, SctQ family (COG1886): DP_RS13545 (WP_011189910.1, 123 aa)
- YlqH, Type III secretion system substrate exporter, FlhB-like (COG2257): DP_RS12570 (WP_011189725.1, 86 aa)
Not found in this genome: FlgN (COG3418), LcrH (COG6021), LcrQ (COG6030), SctA (COG6009), SctB (COG6010), SctD (COG6011), SctE (COG5613), SctF (COG6012), SctG (COG3126), SctI (COG6013), SctJ (COG4669), SctK (COG6014), SctO (COG6015), SctP (COG6016), SctR (COG4790), SctS (COG4794), SctT (COG4791), SctU (COG4792), SctV (COG4789), SctW (COG6017), SycN (COG6023), TyeA (COG6024), YopE (COG6025), YopH (COG5599), YopM (COG4886), YopP (COG6026), YopR (COG6028), YopT (COG6029), YscB (COG6020), YscE (COG6019), YscG (COG6018), YscX (COG6022)
